Organism: Bradyrhizobium oligotrophicum S58. Proteins placed by automatic annotation (unreviewed entries).

Sub-pathway: acetoacetate and fumarate from L-phenylalanine
Step 4 of 6: homogentisate 1,2-dioxygenase (EC 1.13.11.5). Genes: hmgA (S58_05280, M4Z0F3)
  homogentisate + O2 = 4-maleylacetoacetate + H(+) [RHEA:15449]

Not placed at a step:
Other members. Genes: S58_05290 (M4Z0W5)

Pathway: L-phenylalanine degradation (amino-acid degradation) in Bradyrhizobium oligotrophicum S58.
